Organism: Daucus carota

Inferred computationally, by protein orthology, from the curated rice pathway; names of forms and residue numbers follow that pathway's proteins.

Steps (the source gives no order):

Step 1. Arsenite import by aquaporins
Reaction: arsenite(3-) [extracellular region] → arsenite(3-) [cytosol]
Catalyst: Aquaporins [plasma membrane], arsenite transmembrane transporter activity
Where:
  Aquaporins = any of Homologues of NIP1;1, LOC108196331, Homologues of NIP3;1, Homologues of PIP2;4, LOC108210537
  Homologues of NIP1;1 = any of LOC108197245, LOC108205418, LOC108208331, LOC108198261
  Homologues of NIP3;1 = any of LOC108200271, LOC108227578
  Homologues of PIP2;4 = any of LOC108209932, LOC108223626, LOC108215612, LOC108218335

Step 2. Arsenite import by NRAMP1
Reaction: arsenite(3-) [extracellular region] → arsenite(3-) [cytosol]
Catalyst: Homologues of NRAMP1 [plasma membrane], arsenite transmembrane transporter activity
Where:
  Homologues of NRAMP1 = any of LOC108222291, LOC108215735

Step 3. Conversion of As(V) to As(III)
Reaction: arsenate + GSH → GSSG + arsenite(3-)
Compartment: cytosol
Catalyst: Homologues of HAC1;1, arsenate reductase (glutaredoxin) activity (EC 1.20.4.1)
Where:
  arsenate = arsenic acid
  GSH = glutathionate(1-)
  GSSG = glutathione disulfide(2-)
  Homologues of HAC1;1 = any of LOC108222524, LOC108221942

Step 4. DMAA import
Reaction: DMAA [extracellular region] → DMAA [cytosol]
Catalyst: LOC108196331 [plasma membrane], obsolete inorganic molecular entity transmembrane transporter activity
Where:
  DMAA = dimethylarsinic acid

Step 5. MMAA import
Reaction: MMAA [extracellular region] → MMAA [cytosol]
Where:
  MMAA = methylarsonic acid

Step 6. Sequesteration of As(III)
Reaction: As(III)-PC [cytosol] → As(III)-PC [plant-type vacuole]
Catalyst: Homologues of ABCC1 [plant-type vacuole membrane], ATPase-coupled arsenite transmembrane transporter activity (EC 7.3.2.7)
Where:
  As(III)-PC = complex of GSH, arsenite(3-)
  Homologues of ABCC1 = any of LOC108208822, DCAR_004864, LOC108209006, DCAR_004811, DCAR_004808

Members (21): DCAR_004808, DCAR_004811, DCAR_004864, LOC108196331, LOC108197245, LOC108198261, LOC108200271, LOC108205418, LOC108208331, LOC108208822, LOC108209006, LOC108209932, LOC108210537, LOC108215612, LOC108215735, LOC108218335, LOC108221942, LOC108222291, LOC108222524, LOC108223626, LOC108227578

These steps make up the pathway: Arsenic uptake and detoxification
Plant Reactome R-DCA-9618218; GO: arsenate ion transmembrane transport (GO:1901684)

Part of: Response to heavy metals